PpGpp biosynthesis in Ferrimonas sediminicola

Class: Purine metabolism. Proteins placed by automatic annotation (unreviewed entries).

Sub-pathway: ppGpp from GDP
Step 1 of 1: guanosine-3',5'-bis(diphosphate) 3'-diphosphatase (EC 3.1.7.2). Genes: spoT (FCL40_14650, A0A4U1BAS9)
  guanosine 3',5'-bis(diphosphate) + H2O = GDP + diphosphate + H(+) [RHEA:14253]
